A KEGG organism pathway
Organism: Hippoglossus hippoglossus (Atlantic halibut) (Eukaryotes > Animals > Fishes > other Teleostei)
The steps and any description are KEGG's general ones. This genome's genes are matched to them by orthology.

[Reaction sequence 1 (genes listed for only part of it)]
(1) UDP-glucose <=> UDP-glucuronate. UDP-glucose + H2O + 2 NAD+ <=> UDP-glucuronate + 2 NADH + 2 H+ (R00286, EC 1.1.1.22). Catalysed by UDPglucose 6-dehydrogenase: ugdh (117761581).
(2) UDP-glucuronate <=> beta-D-Glucuronoside. UDP-glucuronate + ROH <=> UDP + beta-D-Glucuronoside (R01383, EC 2.4.1.17). Catalysed by glucuronosyltransferase: 117753130, 117754418, 117759229, 117759398, 117759403, 117762579, 117767576, 117768097, 117768098, 117771322, 117773959, 117773960, 117773961, 117778959, ugt5g1 (117779069).
(3) beta-D-Glucuronoside => D-Glucuronate. H2O + beta-D-Glucuronoside <=> D-Glucuronate + Alcohol (R01478, EC 3.2.1.31). Catalysed by beta-glucuronidase: gusb (117774032); klotho: kl (117774008).
(4) D-Glucuronate <=> L-Gulonate. L-Gulonate + NADP+ <=> D-Glucuronate + NADPH + H+ (R01481, EC 1.1.1.2). Catalysed by alcohol dehydrogenase (NADP+): akr1a1b (117759761), akr1a1a (117767261).
(5) L-Gulonate <=> 3-Dehydro-L-gulonate. L-Gulonate + NAD+ <=> 3-Dehydro-L-gulonate + NADH + H+ (R02640, EC 1.1.1.45). Catalysed by L-gulonate 3-dehydrogenase: cryl1 (117755164).
(6) 3-Dehydro-L-gulonate <=> L-Xylulose. Reaction R01905. No gene is listed for this step.
(7) L-Xylulose <=> Xylitol. Xylitol + NADP+ <=> L-Xylulose + NADPH + H+ (R01904, EC 1.1.1.10). Catalysed by L-xylulose reductase: dcxr (117752505).
(8) Xylitol <=> D-Xylulose. Xylitol + NAD+ <=> D-Xylulose + NADH + H+ (R01896, EC 1.1.1.14). Catalysed by L-iditol 2-dehydrogenase: sord (117755811).
(9) D-Xylulose <=> D-Xylulose 5-phosphate. Reaction R01639. No gene is listed for this step.

[Further reactions]
  D-Glucose 1-phosphate => UDP-glucose. UTP + D-Glucose 1-phosphate <=> Diphosphate + UDP-glucose (R00289, EC 2.7.7.9). Catalysed by UTP--glucose-1-phosphate uridylyltransferase: 117764051, 117764064, ugp2b (117775278).
  D-Glucuronate <=> D-Glucuronate 1-phosphate. ATP + D-Glucuronate <=> ADP + D-Glucuronate 1-phosphate (R01476, EC 2.7.1.43). Catalysed by glucuronokinase: gkup (117772657).
  Xylitol <=> D-Xylose. Xylitol + NADP+ <=> D-Xylose + NADPH + H+ (R01431, EC 1.1.1.21). Catalysed by aldehyde reductase: 117757393.
  D-Xylose => D-Xylonolactone. D-Xylose + NADP+ <=> D-Xylonolactone + NADPH + H+ (R01430, EC 1.1.1.179). Catalysed by dihydrodiol dehydrogenase / D-xylose 1-dehydrogenase (NADP): 117757207, dhdh.2 (117759290).
  D-Xylose <=> D-Xylulose (R01432, EC 5.3.1.5). Catalysed by xylose isomerase: 117777257.
  D-Ribulose 5-phosphate <=> D-Xylulose 5-phosphate (R01529, EC 5.1.3.1). Catalysed by ribulose-phosphate 3-epimerase: rpe (117754648).
  D-Ribulose <=> D-Ribulose 5-phosphate. ATP + D-Ribulose <=> ADP + D-Ribulose 5-phosphate (R01526, EC 2.7.1.47). Catalysed by D-ribulokinase: fggy (117778436).
  L-Arabitol <=> L-Arabinose. L-Arabitol + NAD+ <=> L-Arabinose + NADH + H+ (R01758, EC 1.1.1.21). Catalysed by aldehyde reductase: 117757393.
  L-Arabitol <=> L-Arabinose. L-Arabitol + NADP+ <=> L-Arabinose + NADPH + H+ (R01759, EC 1.1.1.21). Catalysed by aldehyde reductase: 117757393.
  D-Ribitol 5-phosphate <=> CDP-ribitol. CTP + D-Ribitol 5-phosphate <=> Diphosphate + CDP-ribitol (R02921, EC 2.7.7.40). Catalysed by D-ribitol-5-phosphate cytidylyltransferase: crppa (117776475).

[Compounds on the reference map, across all species]
Pyruvate; 2-Oxoglutarate; UDP-glucose; D-Glucose 1-phosphate; Glycerone phosphate; Glycerol; UDP-glucuronate; D-Xylose; D-Glucuronate; D-Ribulose 5-phosphate; 2-Dehydro-3-deoxy-D-gluconate; D-Arabinose; D-Xylulose 5-phosphate; L-Arabinose; Glycolaldehyde; D-Ribulose; D-Xylulose; L-Xylulose; D-Galacturonate; Xylitol; 2,5-Dioxopentanoate; Pectate; Ribitol; D-Lyxose; D-Xylonate; L-Ribulose; D-Mannonate; L-Arabitol; D-Tagaturonate; 3-Dehydro-L-gulonate; Pectin; CDP-ribitol; L-Gulonate; D-Altronate; D-Fructuronate; D-Ribitol 5-phosphate; L-Ribulose 5-phosphate; L-Lyxose; D-Arabitol; D-Xylonolactone; Digalacturonate; L-Glyceraldehyde; D-Xylono-1,4-lactone; beta-D-Glucuronoside; L-Xylulose 5-phosphate; 2-Dehydro-3-deoxy-D-xylonate; 5-Dehydro-4-deoxy-D-glucuronate; (4S)-4,6-Dihydroxy-2,5-dioxohexanoate; (4R,5S)-4,5,6-Trihydroxy-2,3-dioxohexanoate; D-Glucuronate 1-phosphate; L-Xylonate; L-Lyxonate; 4-(4-Deoxy-alpha-D-gluc-4-enuronosyl)-D-galacturonate; L-Xylulose 1-phosphate; 3-Dehydro-L-gulonate 6-phosphate; L-Galactonate; 2-Dehydro-3-deoxy-L-galactonate; 3,6-Anhydro-alpha-L-galactopyranose; 3,6-Anhydro-L-galactonate; D-Ribulose 1-phosphate; 4-Deoxy-L-threo-hex-4-enopyranuronate

The pathway described above: Pentose and glucuronate interconversions - Hippoglossus hippoglossus (Atlantic halibut)
KEGG pathway hhip00040
Class: Metabolism > Carbohydrate metabolism

[Related pathways]
  Glycolysis / Gluconeogenesis; Citrate cycle (TCA cycle); Pentose phosphate pathway; Galactose metabolism; Ascorbate and aldarate metabolism; Amino sugar and nucleotide sugar metabolism; Glycerolipid metabolism; Inositol phosphate metabolism; Riboflavin metabolism
